One subsystem of EMBL GEMs Cellulomonas cellasea DSM 20118, a genome-scale metabolic model of Cellulomonas cellasea DSM 20118: 48 reactions and 12 genes.
The model file names no subsystems; reactions are grouped by the subsystem or pathway that their identifiers have in BiGG, VMH, KEGG or MetaCyc, so a group may be only a fragment of its pathway.

1. Acyl-CoA dehydrogenase (butanoyl-CoA), EC 1.3.99.3
   Butanoyl-CoA + FAD <-> Crotonoyl-CoA + FADH2  (cytosol)

2. 3-hydroxyacyl-CoA dehydratase (3-hydroxybutanoyl-CoA), EC 4.2.1.55
   (S)-3-Hydroxybutanoyl-CoA <-> Crotonoyl-CoA + H2O  (cytosol)
   Genes: WP_034627895.1

3. Acyl-CoA dehydrogenase (octanoyl-CoA), EC 1.3.99.3
   FAD + Octanoyl-CoA (n-C8:0CoA) <-> FADH2 + Trans-Oct-2-enoyl-CoA  (cytosol)

4. 3-hydroxyacyl-CoA dehydratase (3-hydroxyoctanoyl-CoA), EC 4.2.1.74
   (S)-3-Hydroxyoctanoyl-CoA <-> H2O + Trans-Oct-2-enoyl-CoA  (cytosol)
   Genes: WP_034627895.1

5. Acyl-CoA dehydrogenase (dodecanoyl-CoA), EC 1.3.99.3
   Dodecanoyl-CoA (n-C12:0CoA) + FAD -> Trans-Dodec-2-enoyl-CoA + FADH2  (cytosol)

6. 3-hydroxyacyl-CoA dehydratase (3-hydroxydodecanoyl-CoA), EC 4.2.1.74
   (S)-3-Hydroxydodecanoyl-CoA <-> Trans-Dodec-2-enoyl-CoA + H2O  (cytosol)
   Genes: WP_034627895.1

7. Acyl-CoA dehydrogenase (tetradecanoyl-CoA), EC 1.3.99.3
   FAD + Tetradecanoyl-CoA (n-C14:0CoA) <-> FADH2 + Trans-Tetradec-2-enoyl-CoA  (cytosol)

8. 3-cis-2-trans-enoyl-CoA isomerase, EC 5.3.3.8
   Tetradecenoyl-CoA (n-C14:1CoA) <-> Trans-Tetradec-2-enoyl-CoA  (cytosol)
   Genes: WP_084142907.1

9. 3-hydroxyacyl-CoA dehydratase (3-hydroxytetradecanoyl-CoA), EC 4.2.1.74
   (S)-3-Hydroxytetradecanoyl-CoA <-> H2O + Trans-Tetradec-2-enoyl-CoA  (cytosol)
   Genes: WP_034627895.1

10. 3-cis-2-trans-enoyl-CoA isomerase, EC 5.3.3.8
   Hexadecenoyl-CoA (n-C16:1CoA) <-> Trans-Hexadec-2-enoyl-CoA  (cytosol)
   Genes: WP_084142907.1

11. 3-hydroxyacyl-CoA dehydratase (3-hydroxyhexadecanoyl-CoA), EC 4.2.1.74
   (S)-3-Hydroxyhexadecanoyl-CoA <-> H2O + Trans-Hexadec-2-enoyl-CoA  (cytosol)
   Genes: WP_034627895.1

12. 3-cis-2-trans-enoyl-CoA isomerase, EC 5.3.3.8
   Octadecenoyl-CoA (n-C18:1CoA) <-> Trans-Octadec-2-enoyl-CoA  (cytosol)
   Genes: WP_084142907.1

13. 3-hydroxyacyl-CoA dehydratase (3-hydroxyoctadecanoyl-CoA), EC 4.2.1.134
   (S)-3-Hydroxyoctadecanoyl-CoA <-> H2O + Trans-Octadec-2-enoyl-CoA  (cytosol)
   Genes: WP_034627895.1

14. Acetyl-CoA C-acetyltransferase, EC 2.3.1.9
   2 Acetyl-CoA <-> Acetoacetyl-CoA + CoA  (cytosol)
   Genes: WP_034626198.1 or WP_034627897.1 or WP_034628414.1 or WP_034633205.1

15. 3-hydroxyacyl-CoA dehydrogenase (acetoacetyl-CoA), EC 1.1.1.35
   Acetoacetyl-CoA + H+ + NADH <-> (S)-3-Hydroxybutanoyl-CoA + NAD+  (cytosol)
   Genes: WP_034627895.1

16. 3-hydroxyacyl-CoA dehydrogenase (acetoacetyl-CoA), EC 1.1.1.35
   (S)-3-Hydroxybutanoyl-CoA + NAD+ -> Acetoacetyl-CoA + H+ + NADH  (cytosol)
   Genes: WP_034627895.1 or WP_084142907.1

17. 3-ketoacyl-CoA thiolase, EC 2.3.1.9
   Acetoacetyl-CoA + CoA -> 2 Acetyl-CoA  (cytosol)
   Genes: WP_034627897.1 or WP_034633205.1

18. Acetyl-CoA C-acyltransferase (butanoyl-CoA) (r), EC 2.3.1.9
   Acetyl-CoA + Butanoyl-CoA <-> 3-Oxohexanoyl-CoA + CoA  (cytosol)
   Genes: WP_034626198.1 or WP_034627897.1 or WP_034633205.1

19. 3-hydroxyacyl-CoA dehydrogenase (3-oxohexanoyl-CoA), EC 1.1.1.35
   3-Oxohexanoyl-CoA + H+ + NADH <-> (S)-3-Hydroxyhexanoyl-CoA + NAD+  (cytosol)
   Genes: WP_034627895.1

20. 3-hydroxyacyl-CoA dehydratase (3-hydroxyhexanoyl-CoA), EC 4.2.1.74
   (S)-3-Hydroxyhexanoyl-CoA <-> H2O + Trans-Hex-2-enoyl-CoA  (cytosol)
   Genes: WP_034627895.1

21. 3-hydroxyacyl-CoA dehydrogenase (3-oxohexanoyl-CoA), EC 1.1.1.35
   (S)-3-Hydroxyhexanoyl-CoA + NAD+ -> 3-Oxohexanoyl-CoA + H+ + NADH  (cytosol)
   Genes: WP_034627895.1 or WP_084142907.1

22. Acetyl-CoA C-acyltransferase (hexanoyl-CoA) (r), EC 2.3.1.9
   Acetyl-CoA + Hexanoyl-CoA (n-C6:0CoA) <-> 3-Oxooctanoyl-CoA + CoA  (cytosol)
   Genes: WP_034626198.1 or WP_034627897.1 or WP_034633205.1

23. 3-hydroxyacyl-CoA dehydrogenase (3-oxooctanoyl-CoA), EC 1.1.1.35
   3-Oxooctanoyl-CoA + H+ + NADH <-> (S)-3-Hydroxyoctanoyl-CoA + NAD+  (cytosol)
   Genes: WP_034627895.1

24. 3-hydroxyacyl-CoA dehydrogenase (3-oxooctanoyl-CoA), EC 1.1.1.35
   (S)-3-Hydroxyoctanoyl-CoA + NAD+ -> 3-Oxooctanoyl-CoA + H+ + NADH  (cytosol)
   Genes: WP_034627895.1 or WP_084142907.1

25. Acetyl-CoA C-acyltransferase (octanoyl-CoA) (r), EC 2.3.1.9
   Acetyl-CoA + Octanoyl-CoA (n-C8:0CoA) <-> 3-Oxodecanoyl-CoA + CoA  (cytosol)
   Genes: WP_034626198.1 or WP_034627897.1 or WP_034633205.1

26. 3-hydroxyacyl-CoA dehydrogenase (3-oxodecanoyl-CoA), EC 1.1.1.35
   3-Oxodecanoyl-CoA + H+ + NADH <-> (S)-3-Hydroxydecanoyl-CoA + NAD+  (cytosol)
   Genes: WP_034627895.1

27. 3-hydroxyacyl-CoA dehydratase (3-hydroxydecanoyl-CoA), EC 4.2.1.74
   (S)-3-Hydroxydecanoyl-CoA <-> Trans-Dec-2-enoyl-CoA + H2O  (cytosol)
   Genes: WP_034627895.1

28. Acyl-CoA dehydrogenase (decanoyl-CoA), EC 1.3.99.3
   Decanoyl-CoA (n-C10:0CoA) + FAD <-> Trans-Dec-2-enoyl-CoA + FADH2  (cytosol)

29. 3-hydroxyacyl-CoA dehydrogenase (3-oxodecanoyl-CoA), EC 1.1.1.35
   (S)-3-Hydroxydecanoyl-CoA + NAD+ -> 3-Oxodecanoyl-CoA + H+ + NADH  (cytosol)
   Genes: WP_034627895.1 or WP_084142907.1

30. Acetyl-CoA C-acyltransferase (dodecanoyl-CoA) (r), EC 2.3.1.9
   Acetyl-CoA + Dodecanoyl-CoA (n-C12:0CoA) <-> 3-Oxotetradecanoyl-CoA + CoA  (cytosol)
   Genes: WP_034627897.1 or WP_034633205.1

31. 3-hydroxyacyl-CoA dehydrogenase (3-oxotetradecanoyl-CoA), EC 1.1.1.35
   3-Oxotetradecanoyl-CoA + H+ + NADH <-> (S)-3-Hydroxytetradecanoyl-CoA + NAD+  (cytosol)
   Genes: WP_034627895.1

32. 3-hydroxyacyl-CoA dehydrogenase (3-oxotetradecanoyl-CoA), EC 1.1.1.35
   (S)-3-Hydroxytetradecanoyl-CoA + NAD+ -> 3-Oxotetradecanoyl-CoA + H+ + NADH  (cytosol)
   Genes: WP_034627895.1 or WP_084142907.1

33. Acetyl-CoA C-acyltransferase (tetradecanoyl-CoA) (r), EC 2.3.1.9
   Acetyl-CoA + Tetradecanoyl-CoA (n-C14:0CoA) <-> 3-Oxohexadecanoyl-CoA + CoA  (cytosol)
   Genes: WP_034626198.1 or WP_034627897.1 or WP_034633205.1

34. 3-hydroxyacyl-CoA dehydrogenase (3-oxohexadecanoyl-CoA), EC 1.1.1.35
   3-Oxohexadecanoyl-CoA + H+ + NADH <-> (S)-3-Hydroxyhexadecanoyl-CoA + NAD+  (cytosol)
   Genes: WP_034627895.1

35. 3-hydroxyacyl-CoA dehydrogenase (3-oxohexadecanoyl-CoA), EC 1.1.1.35
   (S)-3-Hydroxyhexadecanoyl-CoA + NAD+ -> 3-Oxohexadecanoyl-CoA + H+ + NADH  (cytosol)
   Genes: WP_034627895.1 or WP_084142907.1

36. Acetyl-CoA acyltransferase (hexadecanoyl-CoA), (r)
   3-Oxooctadecanoyl-CoA + CoA <-> Acetyl-CoA + Palmitoyl-CoA (n-C16:0CoA)  (cytosol)
   Genes: WP_034627897.1 or WP_034633205.1

37. Acetyl-CoA carboxylase, EC 6.4.1.2
   Acetyl-CoA + ATP + Bicarbonate -> ADP + H+ + Malonyl-CoA + Phosphate  (cytosol)

38. Malonyl-CoA-ACP transacylase, EC 2.3.1.86
   Acyl carrier protein + Malonyl-CoA <-> CoA + Malonyl-[acyl-carrier protein]  (cytosol)
   Genes: WP_034625117.1

39. Beta-ketoacyl-ACP synthase, EC 2.3.1.86
   Acetyl-ACP + H+ + Malonyl-[acyl-carrier protein] -> Acyl carrier protein + Acetoacetyl-ACP + CO2  (cytosol)
   Genes: WP_034625125.1 or WP_034625442.1 or (WP_034625125.1 and WP_034625442.1)

40. Acetyl-CoA ACP transacylase, EC 2.3.1.86
   Acyl carrier protein + Acetyl-CoA <-> Acetyl-ACP + CoA  (cytosol)
   Genes: WP_034625125.1 or WP_034625442.1 or WP_034630949.1 or (WP_034625123.1 and WP_034625442.1) or (WP_034625123.1 and WP_034630949.1)

41. Beta-ketoacyl-ACP synthase (2), EC 2.3.1.180
   Acetyl-CoA + H+ + Malonyl-[acyl-carrier protein] -> Acetoacetyl-ACP + CO2 + CoA  (cytosol)
   Genes: WP_034625125.1 or WP_034625442.1 or WP_034630949.1 or (WP_034625125.1 and WP_034625442.1)

42. 3-hydroxy-myristoyl-ACP synthesis
   Dodecanoyl-ACP (n-C12:0ACP) + 2 H+ + Malonyl-[acyl-carrier protein] + NADPH -> (R)-3-Hydroxytetradecanoyl-[acyl-carrier protein] + Acyl carrier protein + CO2 + NADP+  (cytosol)
   Genes: (WP_034625125.1 and WP_034626187.1) or (WP_034625125.1 and WP_034625442.1 and WP_034626187.1)

43. Malonyl-ACP decarboxylase, EC 4.1.1.87
   H+ + Malonyl-[acyl-carrier protein] -> Acetyl-ACP + CO2  (cytosol)
   Genes: WP_034625125.1 or WP_034625442.1

44. Acetyl-CoA C-acyltransferase (decanoyl-CoA) (r), EC 2.3.1.9
   3-Oxododecanoyl-CoA + CoA -> Acetyl-CoA + Decanoyl-CoA (n-C10:0CoA)  (cytosol)
   Genes: WP_034627897.1 or WP_034633205.1

45. 3-hydroxyacyl-CoA dehydrogenase (3-oxododecanoyl-CoA), EC 1.1.1.35
   3-Oxododecanoyl-CoA + H+ + NADH <-> (S)-3-Hydroxydodecanoyl-CoA + NAD+  (cytosol)
   Genes: WP_034627895.1

46. 3-hydroxyacyl-CoA dehydrogenase (3-oxododecanoyl-CoA), EC 1.1.1.35
   (S)-3-Hydroxydodecanoyl-CoA + NAD+ -> 3-Oxododecanoyl-CoA + H+ + NADH  (cytosol)
   Genes: WP_034627895.1 or WP_084142907.1

47. 3-hydroxyacyl-CoA dehydrogenase (3-oxooctadecanoyl-CoA), peroxisomal, EC 1.1.1.35
   3-Oxooctadecanoyl-CoA + H+ + NADH <-> (S)-3-Hydroxyoctadecanoyl-CoA + NAD+  (cytosol)
   Genes: WP_034627895.1

48. 3-hydroxyacyl-CoA dehydrogenase (3-oxooctadecanoyl-CoA), EC 1.1.1.35
   (S)-3-Hydroxyoctadecanoyl-CoA + NAD+ -> 3-Oxooctadecanoyl-CoA + H+ + NADH  (cytosol)
   Genes: WP_034627895.1 or WP_084142907.1

Genes: WP_034626198.1, WP_034627897.1, WP_034628414.1, WP_034633205.1, WP_034625125.1, WP_034625442.1, WP_034630949.1, WP_034625123.1, WP_084142907.1, WP_034627895.1, WP_034626187.1, WP_034625117.1

Subsystem: Membrane Lipid Metabolism